N(7)-methylguanine-tRNA biosynthesis in Mycosarcoma maydis

Class: tRNA modification. Proteins placed by automatic annotation (unreviewed entries).

Member: tRNA (guanine(46)-N(7))-methyltransferase (EC 2.1.1.33). Genes: TRM8 (UMAG_04765, A0A0D1DS41)
  guanosine(46) in tRNA + S-adenosyl-L-methionine = N(7)-methylguanosine(46) in tRNA + S-adenosyl-L-homocysteine [RHEA:42708]
